Protein export - Thioclava nitratireducens
KEGG pathway thw03060
Organism: Thioclava nitratireducens (Prokaryotes > Bacteria > Alphaproteobacteria > Thioclava)
The steps and any description are KEGG's general ones. This genome's genes are matched to them by orthology.
Class: Genetic Information Processing > Folding, sorting and degradation

Genes
BMG03_03855: preprotein translocase subunit SecY [K03076]
BMG03_18030: preprotein translocase subunit SecE [K03073]
BMG03_07205: preprotein translocase subunit SecG [K03075]
BMG03_10650: protein-export membrane protein SecD [K03072]
BMG03_10655: protein-export membrane protein SecF [K03074]
BMG03_10645: preprotein translocase subunit YajC [K03210]
BMG03_06510: membrane protein insertase YidC [K03217]
BMG03_01355: preprotein translocase subunit SecA [K03070; EC 7.4.2.8]
BMG03_07495: hypothetical protein [K03070; EC 7.4.2.8]
BMG03_02335: protein-export chaperone SecB [K03071]
BMG03_03105: signal recognition particle protein [K03106; EC 3.6.5.4]
ffs (BMG03_14510): signal recognition particle sRNA small type [K01983]
BMG03_07045: signal recognition particle-docking protein FtsY [K03110]
BMG03_14425: Sec-independent protein translocase TatA [K03116]
BMG03_14420: twin arginine-targeting protein translocase TatB [K03117]
BMG03_14415: twin arginine-targeting protein translocase TatC [K03118]
BMG03_18485: signal peptidase I [K03100; EC 3.4.21.89]
BMG03_18670: signal peptidase II [K03101; EC 3.4.23.36]
